oxygenic photosynthesis

Organism: Salvia miltiorrhiza Bunge
Source: RedsageCyc enzyme list, placed on PMN pathways by enzyme name (computationally predicted pathway/genome database)

Reaction steps:
[photosynthesis light reactions]
1. hν [cytosol] + 2 plastoquinone + 4 H+ [out] + 2 H2O [in] => 2 plastoquinol + 4 H+ [in] + dioxygen [in] (EC 1.10.3.9; PSII-RXN)
   enzyme: photosystem II, encoded by SMIL_00022028, SMIL_00006718, SMIL_00005791, SMIL_00007226, SMIL_00016796, SMIL_00009752, SMIL_00003890, SMIL_00019024, SMIL_00021149
2. a plastoquinol + 2 oxidized plastocyanin [in] + 2 H+ [out] => a plastoquinone + 4 H+ [in] + 2 reduced plastocyanin [in] (EC 7.1.1.6; PLASTOQUINOL--PLASTOCYANIN-REDUCTASE-RXN)
   no enzyme is linked to this step in the database
3. hν [cytosol] + a reduced plastocyanin [in] + an oxidized ferredoxin [iron-sulfur] cluster [out] => an oxidized plastocyanin [in] + a reduced ferredoxin [iron-sulfur] cluster [out] (EC 1.97.1.12; RXN-15479)
   enzyme: photosystem I, encoded by SMIL_00010771, SMIL_00026088, SMIL_00004008, SMIL_00014415
4. NADP+ [out] + H+ [out] + 2 reduced ferredoxin [iron-sulfur] cluster [out] <=> 2 oxidized ferredoxin [iron-sulfur] cluster [out] + NADPH [out] (EC 1.18.1.2; 1.18.1.2-RXN)
   enzyme: ferredoxin-NADP+ reductase, encoded by SMIL_00000250, SMIL_00017320, SMIL_00013247, SMIL_00013248, SMIL_00001063
[Calvin-Benson-Bassham cycle]
5. glycerone phosphate + D-glyceraldehyde 3-phosphate <=> β-D-fructofuranose 1,6-bisphosphate (EC 4.1.2.13; F16ALDOLASE-RXN)
   enzyme: fructose-bisphosphate aldolase, encoded by SMIL_00008028, SMIL_00021425, SMIL_00000262, SMIL_00021644, SMIL_00006627, SMIL_00006738, SMIL_00002747
   follows step 13
6. β-D-fructofuranose 1,6-bisphosphate + H2O => β-D-fructofuranose 6-phosphate + phosphate (EC 3.1.3.11; F16BDEPHOS-RXN; location: periplasm (sensu Gram-negative Bacteria), cytosol)
   enzyme: fructose-1,6-bisphosphatase, encoded by SMIL_00013838, SMIL_00026873, SMIL_00028293, SMIL_00028294, SMIL_00013762, SMIL_00011974, SMIL_00021906
7. β-D-fructofuranose 6-phosphate + D-glyceraldehyde 3-phosphate <=> D-erythrose 4-phosphate + D-xylulose 5-phosphate (EC 2.2.1.1; 2TRANSKETO-RXN)
   enzyme: transketolase, encoded by SMIL_00013641, SMIL_00013642, SMIL_00011393
8. D-xylulose 5-phosphate <=> D-ribulose 5-phosphate (EC 5.1.3.1; RIBULP3EPIM-RXN)
   enzyme: ribulose-phosphate 3-epimerase, encoded by SMIL_00022237, SMIL_00008485
   follows step 16
9. D-ribulose 5-phosphate + ATP => H+ + D-ribulose-1,5-bisphosphate + ADP (EC 2.7.1.19; PHOSPHORIBULOKINASE-RXN)
   enzyme: phosphoribulokinase, encoded by SMIL_00010776, SMIL_00010777, SMIL_00025772
   follows step 17
10. D-ribulose-1,5-bisphosphate + CO2 + H2O => 2 3-phospho-D-glycerate + 2 H+ (EC 4.1.1.39; RIBULOSE-BISPHOSPHATE-CARBOXYLASE-RXN)
   enzyme: ribulose bisphosphate carboxylase, encoded by SMIL_00003175, SMIL_00010428
11. 3-phospho-D-glycerate + ATP <=> 3-phospho-D-glyceroyl phosphate + ADP (EC 2.7.2.3; PHOSGLYPHOS-RXN)
   enzyme: phosphoglycerate kinase, encoded by SMIL_00010901, SMIL_00005557, SMIL_00005558
12. 3-phospho-D-glyceroyl phosphate + NADPH + H+ => D-glyceraldehyde 3-phosphate + phosphate + NADP+ (EC 1.2.1.13; 1.2.1.13-RXN)
   enzyme: glyceraldehyde-3-phosphate dehydrogenase, encoded by SMIL_00015648, SMIL_00011889, SMIL_00023070, SMIL_00022823, SMIL_00024109, SMIL_00020350, SMIL_00019632, SMIL_00026061, SMIL_00005713, SMIL_00005750
13. D-glyceraldehyde 3-phosphate <=> glycerone phosphate (EC 5.3.1.1; TRIOSEPISOMERIZATION-RXN)
   enzyme: triose-phosphate isomerase, encoded by SMIL_00003254, SMIL_00007695, SMIL_00030218, SMIL_00000559
14. D-sedoheptulose 1,7-bisphosphate <=> glycerone phosphate + D-erythrose 4-phosphate (EC 4.1.2.13; SEDOBISALDOL-RXN)
   no enzyme is linked to this step in the database
15. H2O + D-sedoheptulose 1,7-bisphosphate => D-sedoheptulose 7-phosphate + phosphate (EC 3.1.3.37; SEDOHEPTULOSE-BISPHOSPHATASE-RXN)
   enzyme: sedoheptulose bisphosphatase, encoded by SMIL_00013838, SMIL_00020658
16. D-sedoheptulose 7-phosphate + D-glyceraldehyde 3-phosphate <=> D-ribose 5-phosphate + D-xylulose 5-phosphate (EC 2.2.1.1; 1TRANSKETO-RXN)
   enzyme: transketolase, encoded by SMIL_00013641, SMIL_00013642, SMIL_00011393
17. D-ribose 5-phosphate <=> D-ribulose 5-phosphate (EC 5.3.1.6; RIB5PISOM-RXN)
   enzyme: ribose-5-phosphate isomerase, encoded by SMIL_00017021, SMIL_00024213, SMIL_00011151, SMIL_00025999, SMIL_00003929

Genes (65): SMIL_00022028, SMIL_00006718, SMIL_00005791, SMIL_00007226, SMIL_00016796, SMIL_00009752, SMIL_00003890, SMIL_00019024, SMIL_00021149, SMIL_00010771, SMIL_00026088, SMIL_00004008, SMIL_00014415, SMIL_00000250, SMIL_00017320, SMIL_00013247, SMIL_00013248, SMIL_00001063, SMIL_00008028, SMIL_00021425, SMIL_00000262, SMIL_00021644, SMIL_00006627, SMIL_00006738, SMIL_00002747, SMIL_00013838, SMIL_00026873, SMIL_00028293, SMIL_00028294, SMIL_00013762, SMIL_00011974, SMIL_00021906, SMIL_00013641, SMIL_00013642, SMIL_00011393, SMIL_00022237, SMIL_00008485, SMIL_00010776, SMIL_00010777, SMIL_00025772, SMIL_00003175, SMIL_00010428, SMIL_00010901, SMIL_00005557, SMIL_00005558, SMIL_00015648, SMIL_00011889, SMIL_00023070, SMIL_00022823, SMIL_00024109, SMIL_00020350, SMIL_00019632, SMIL_00026061, SMIL_00005713, SMIL_00005750, SMIL_00003254, SMIL_00007695, SMIL_00030218, SMIL_00000559, SMIL_00020658, SMIL_00017021, SMIL_00024213, SMIL_00011151, SMIL_00025999, SMIL_00003929

Identifier: PHOTOALL-PWY
Synonyms: C3 photosynthesis
Pathway class: Photosynthesis
Sub-pathways: Calvin-Benson-Bassham cycle; photosynthesis light reactions
Linked pathways: CO2 -> CO2 input
Expected taxonomic range: Glaucocystophyceae; Haptophyceae; Rhizaria; stramenopiles; Cryptophyta; Euglenozoa; Rhodophyta; Cyanobacteriota; Viridiplantae

Summary (from the reference record of this pathway):
Photosynthesis is a process in which energy from sunlight is harvested and used to fix CO2 into carbohydrates. Photosynthesis occurrs in bacteria, algae, phytoplankton and higher plants. During photosynthesis the solar energy is trapped by light-harvesting complexes, and used to split a donor molecule, generating high potential electrons that are channeled to NADP+, forming NADPH, which can be used to reduce CO2.

In oxygenic photosynthesis the donor molecule is water, resulting in the release of molecular dioxygen. Some bacteria perform anoxygenic photosynthesis, in which different donor molecules are used for production of high potential electrons. An example are phototrophic sufur bacteria, which use sulfide, releasing molecular sulfur as a by-product.

Photosynthesis is divided into two general subprocesses: the "light reactions" and the "dark reactions". The light reactions comprise the trapping of sunlight, the production of NADPH and ATP, and the release of molecular dioxygen (see photosynthesis light reactions).

The dark reactions, better known as the Calvin-Benson-Bassham cycle, comprise of the use of NADPH and ATP to fix CO2 and produce carbohydrates.
